One subsystem of EMBL GEMs Silvibacterium bohemicum S15, a genome-scale metabolic model of Silvibacterium bohemicum S15: 6 reactions and 6 genes.
The model file names no subsystems; reactions are grouped by the subsystem or pathway that their identifiers have in BiGG, VMH, KEGG or MetaCyc, so a group may be only a fragment of its pathway.

1. Lysine oxygenase, EC 1.13.12.2
   L-Lysine + O2 -> CO2 + H+ + H2O + 5-Aminopentanamide  (cytosol)
   Genes: WP_050059398.1

2. APENTAMAH, EC 3.5.1.30
   H2O + 5-Aminopentanamide -> 5-Aminopentanoate + Ammonia  (cytosol)

3. 5-aminopentanoate:2-oxoglutarate aminotransferase, EC 2.6.1.48
   2-Oxoglutarate + 5-Aminopentanoate <-> L-Glutamate + 5-Oxopentanoate  (cytosol)
   Genes: WP_050057880.1

4. Glutarate-semialdehyde:NAD+ oxidoreductase, EC 1.2.1.20
   H2O + Nicotinamide adenine dinucleotide + 5-Oxopentanoate -> 2 H+ + Nicotinamide adenine dinucleotide - reduced + Glutarate  (cytosol)
   Genes: WP_050058613.1 or WP_050062204.1

5. Glutaryl-CoA synthetase, EC 6.2.1.6
   ATP + Coenzyme A + Glutarate -> ADP + Phosphate + Glutaryl-CoA  (cytosol)
   Genes: WP_050058347.1

6. Glutaryl-CoA dehydrogenase (citosol), EC 1.3.99.7
   Flavin adenine dinucleotide oxidized + H+ + Glutaryl-CoA -> Crotonoyl-CoA + CO2 + Flavin adenine dinucleotide reduced  (cytosol)
   Genes: WP_050057698.1

Subsystem: Lysine metabolism